RNA processing > RNA modification
Allium sativum, MapMan bin assignment (PLAZA 5.0)

Identifier: 16.5
Parent bin: RNA processing
Child terms with annotated genes: RNA processing > RNA modification > adenosine deamination (3); RNA processing > RNA modification > histidine-tRNA maturation (1); RNA processing > RNA modification > tRNA-derived fragment biogenesis (10); RNA processing > RNA modification > N6-threonylcarbamoylation (12); RNA processing > RNA modification > pseudouridylation (21); RNA processing > RNA modification > dihydrouridylation (5); RNA processing > RNA modification > thiolation (10); RNA processing > RNA modification > methylthiolation (3); RNA processing > RNA modification > tRNA methylation (33); RNA processing > RNA modification > mRNA methylation (31); RNA processing > RNA modification > acetylation (6)

RNA processing > RNA modification > adenosine deamination (3):
Asa6G03741 Asa2G01937 Asa2G06406

RNA processing > RNA modification > histidine-tRNA maturation (1):
- Asa1G02639

RNA processing > RNA modification > tRNA-derived fragment biogenesis (10):
Asa0G03284, Asa3G01525, Asa3G01526, Asa4G02814, Asa7G05210, Asa8G01801, Asa8G05275, Asa8G05911, Asa8G06083, Asa8G06096

RNA processing > RNA modification > N6-threonylcarbamoylation (12):
Asa0G01941, Asa1G00499, Asa1G00504, Asa1G01255, Asa1G02328, Asa2G04052, Asa3G02146, Asa5G05652, Asa6G00341, Asa6G04669, Asa7G01088, Asa8G05914

RNA processing > RNA modification > pseudouridylation (21):
- Asa0G01474
- Asa1G01224
- Asa1G04403
- Asa1G04407
- Asa2G02557
- Asa2G02571
- Asa2G02861
- Asa3G00178
- Asa4G01188
- Asa4G01189
- Asa5G01380
- Asa5G02024
- Asa5G02843
- Asa5G04289
- Asa5G05349
- Asa6G00930
- Asa7G00301
- Asa7G00900
- Asa7G03073
- Asa7G06738
- Asa8G04427

RNA processing > RNA modification > dihydrouridylation (5):
Asa1G02860, Asa4G03344, Asa6G05038, Asa6G05580, Asa7G00741

RNA processing > RNA modification > thiolation (10):
- Asa7G01952
- Asa2G00292
- Asa4G00244
- Asa5G04106
- Asa7G01951
- Asa4G00907
- Asa4G00259
- Asa6G06889
- Asa4G04741
- Asa5G01499

RNA processing > RNA modification > methylthiolation (3):
- Asa4G03793
- Asa4G03794
- Asa6G05985

RNA processing > RNA modification > tRNA methylation (33):
- Asa6G01417
- Asa2G05278
- Asa5G04225
- Asa4G01431
- Asa0G01278
- Asa2G04655
- Asa1G00403
- Asa7G03478
- Asa7G05810
- Asa4G00652
- Asa1G04458
- Asa0G01308
- Asa2G06497
- Asa8G05290
- Asa7G00470
- Asa4G02288
- Asa6G03142
- Asa5G04502
- Asa5G01311
- Asa8G00719
- Asa0G01343
- Asa2G04804
- Asa5G06052
- Asa0G04370
- Asa4G04161
- Asa4G00280
- Asa7G06720
- Asa5G04874
- Asa1G04245
- Asa5G05931
- Asa8G02259
- Asa3G00951
- Asa5G03668

RNA processing > RNA modification > mRNA methylation (31):
Asa8G03263, Asa1G04461, Asa7G03358, Asa7G05896, Asa2G07222, Asa6G04219, Asa0G00204, Asa5G05897, Asa8G04262, Asa2G04059, Asa1G03986, Asa1G04467, Asa1G02721, Asa8G06139, Asa1G04056, Asa3G02459, Asa8G00835, Asa2G05041, Asa7G02132, Asa4G04109, Asa8G04203, Asa5G02893, Asa4G02662, Asa4G04641, Asa8G06157,
Asa2G04063, Asa3G01605, Asa7G03357, Asa2G03023, Asa7G05729, Asa2G06299

RNA processing > RNA modification > acetylation (6):
- Asa4G05947
- Asa7G02491
- Asa3G01383
- Asa3G02152
- Asa4G03732
- Asa2G07366
